# Propanoate metabolism - Kushneria phosphatilytica
KEGG pathway kuy00640
Organism: Kushneria phosphatilytica (Prokaryotes > Bacteria > other Gammaproteobacteria > Kushneria)
Projected from a reference pathway through KEGG orthologs, so not all of it need apply to this organism.
Class: Metabolism > Carbohydrate metabolism

[Reactions]
  Propanoyl-CoA => (S)-Methylmalonyl-CoA. ATP + Propanoyl-CoA + HCO3- <=> ADP + Orthophosphate + (S)-Methylmalonyl-CoA (R01859, EC 6.4.1.3). Catalysed by acetyl-CoA/propionyl-CoA/long-chain acyl-CoA carboxylase, biotin carboxylase, biotin carboxyl carrier protein: FY550_15860.
  (Z)-But-2-ene-1,2,3-tricarboxylate <=> (2S,3R)-3-Hydroxybutane-1,2,3-tricarboxylate. (2S,3R)-3-Hydroxybutane-1,2,3-tricarboxylate <=> (Z)-But-2-ene-1,2,3-tricarboxylate + H2O (R04425, EC 4.2.1.99). Catalysed by aconitate hydratase A / 2-methylisocitrate dehydratase: FY550_02270, acnA (FY550_13140).
  Propanoyl-CoA <=> Propionyladenylate. Propionyladenylate + CoA <=> AMP + Propanoyl-CoA (R00926, EC 6.2.1.1). Catalysed by acetyl-CoA synthetase: acs (FY550_04920).
  Propionyladenylate <=> Propanoate. ATP + Propanoate <=> Diphosphate + Propionyladenylate (R01354, EC 6.2.1.1). Catalysed by acetyl-CoA synthetase: acs.
  Enzyme N6-(dihydrolipoyl)lysine => Enzyme N6-(lipoyl)lysine. Enzyme N6-(dihydrolipoyl)lysine + NAD+ <=> Enzyme N6-(lipoyl)lysine + NADH + H+ (R07618, EC 1.8.1.4). Catalysed by dihydrolipoyl dehydrogenase: lpdA (FY550_05960).
  Propanoate <=> Propanoyl phosphate. ATP + Propanoate <=> ADP + Propanoyl phosphate (R01353, EC 2.7.2.1). Catalysed by acetate kinase: FY550_11745.
  Propenoyl-CoA => Propanoyl-CoA. Propanoyl-CoA + NADP+ <=> Propenoyl-CoA + NADPH + H+ (R00919, EC 1.3.1.-). Catalysed by acrylyl-CoA reductase (NADPH): FY550_01850.
  beta-Alanine <=> 3-Oxopropanoate. beta-Alanine + 2-Oxoglutarate <=> 3-Oxopropanoate + L-Glutamate (R00908, EC 2.6.1.19). Catalysed by 4-aminobutyrate aminotransferase / (S)-3-amino-2-methylpropionate transaminase / 5-aminovalerate transaminase: gabT (FY550_00070).
  Acetyl-CoA => Malonyl-CoA. ATP + Acetyl-CoA + HCO3- <=> ADP + Orthophosphate + Malonyl-CoA (R00742, EC 6.4.1.2). Catalysed by acetyl-CoA carboxylase, biotin carboxylase subunit: accC (FY550_07040); acetyl-CoA carboxylase carboxyl transferase subunit alpha: accA (FY550_13000); acetyl-CoA carboxylase carboxyl transferase subunit beta: FY550_06495; acetyl-CoA carboxylase biotin carboxyl carrier protein: FY550_07045; acetyl-CoA/propionyl-CoA/long-chain acyl-CoA carboxylase, biotin carboxylase, biotin carboxyl carrier protein: FY550_15860.
  Succinate <=> Succinyl-CoA. ATP + Succinate + CoA <=> ADP + Orthophosphate + Succinyl-CoA (R00405, EC 6.2.1.5). Catalysed by succinyl-CoA synthetase alpha subunit: sucD (FY550_05970); succinyl-CoA synthetase beta subunit: sucC (FY550_05965).
  Hydroxyacetone => Propane-1,2-diol. Propane-1,2-diol + NAD+ <=> Hydroxyacetone + NADH + H+ (R10717, EC 1.1.1.6). Catalysed by glycerol dehydrogenase: FY550_14955.
  (S)-Lactaldehyde <=> Methylglyoxal. (S)-Lactaldehyde + NAD+ <=> Methylglyoxal + NADH + H+ (R10715, EC 1.1.1.6). Catalysed by glycerol dehydrogenase: FY550_14955.
